A KEGG organism pathway
Organism: Xanthomonas euroxanthea (Prokaryotes > Bacteria > other Gammaproteobacteria > Xanthomonas)
Projected from a reference pathway through KEGG orthologs, so not all of it need apply to this organism.
Only part of this genome's gene assignments is listed here.

[Reactions]
- Chloroacetaldehyde => Chloroacetic acid. Chloroacetaldehyde + NAD+ + H2O <=> Chloroacetic acid + NADH + H+ (R05286, EC 1.2.1.3). Catalysed by aldehyde dehydrogenase (NAD+): XSP_000868.
- trans-3-Chloro-2-propene-1-ol => trans-3-Chloroallyl aldehyde. trans-3-Chloro-2-propene-1-ol + NAD+ <=> trans-3-Chloroallyl aldehyde + NADH + H+ (R05233, EC 1.1.1.1). Catalysed by S-(hydroxymethyl)glutathione dehydrogenase / alcohol dehydrogenase: XSP_000674, XSP_000760; alcohol dehydrogenase, propanol-preferring: adhP (XSP_000112), XSP_000469.
- trans-3-Chloroallyl aldehyde => trans-3-Chloroacrylic acid. trans-3-Chloroallyl aldehyde + H2O <=> trans-3-Chloroacrylic acid + 2 H+ (R05237, EC 1.2.1.3). Catalysed by aldehyde dehydrogenase (NAD+): XSP_000868.
- cis-3-Chloro-2-propene-1-ol => cis-3-Chloroallyl aldehyde. cis-3-Chloro-2-propene-1-ol + NAD+ <=> cis-3-Chloroallyl aldehyde + NADH + H+ (R05234, EC 1.1.1.1). Catalysed by S-(hydroxymethyl)glutathione dehydrogenase / alcohol dehydrogenase: XSP_000674, XSP_000760; alcohol dehydrogenase, propanol-preferring: adhP, XSP_000469.
- cis-3-Chloroallyl aldehyde => cis-3-Chloroacrylic acid. cis-3-Chloroallyl aldehyde + H2O <=> cis-3-Chloroacrylic acid + 2 H+ (R05238, EC 1.2.1.3). Catalysed by aldehyde dehydrogenase (NAD+): XSP_000868.

The pathway described above: Chloroalkane and chloroalkene degradation - Xanthomonas euroxanthea
KEGG pathway xeu00625
Class: Metabolism > Xenobiotics biodegradation and metabolism
